Arginine and proline metabolism - Actinacidiphila bryophytorum
KEGG pathway abry00330
Organism: Actinacidiphila bryophytorum (Prokaryotes > Bacteria > Actinomycetota > Actinacidiphila)
Derived from the reference map by orthology, which does not show that the pathway is active here.
Class: Metabolism > Amino acid metabolism

[Proline metabolism (module M00972, complete in this genome)]
1. L-Ornithine <=> L-Glutamate 5-semialdehyde. L-Ornithine + 2-Oxoglutarate <=> L-Glutamate 5-semialdehyde + L-Glutamate (R00667, EC 2.6.1.13). Catalysed by ornithine--oxo-acid transaminase: NYE86_23645, rocD (NYE86_30830).
2. L-Glutamate 5-semialdehyde <=> (S)-1-Pyrroline-5-carboxylate. L-Glutamate 5-semialdehyde <=> (S)-1-Pyrroline-5-carboxylate + H2O (R03314). Non-enzymatic.
3. (S)-1-Pyrroline-5-carboxylate <=> L-Proline. L-Proline + NAD+ <=> (S)-1-Pyrroline-5-carboxylate + NADH + H+ (R01248, EC 1.5.1.2). Catalysed by pyrroline-5-carboxylate reductase: proC (NYE86_32475). Alternatively: L-Proline + NADP+ <=> (S)-1-Pyrroline-5-carboxylate + NADPH + H+ (R01251, EC 1.5.1.2). Catalysed by pyrroline-5-carboxylate reductase: proC.
4. L-Proline => (S)-1-Pyrroline-5-carboxylate. L-Proline + Quinone <=> (S)-1-Pyrroline-5-carboxylate + Hydroquinone (R01253, EC 1.5.5.2). Catalysed by proline dehydrogenase: NYE86_27225.

[Proline biosynthesis, glutamate => proline (module M00015, complete in this genome)]
1. L-Glutamate => L-Glutamyl 5-phosphate. ATP + L-Glutamate <=> ADP + L-Glutamyl 5-phosphate (R00239, EC 2.7.2.11). Catalysed by glutamate 5-kinase: proB (NYE86_06835).
2. L-Glutamyl 5-phosphate => L-Glutamate 5-semialdehyde. L-Glutamate 5-semialdehyde + Orthophosphate + NADP+ <=> L-Glutamyl 5-phosphate + NADPH + H+ (R03313, EC 1.2.1.41). Catalysed by glutamate-5-semialdehyde dehydrogenase: NYE86_06845.
3. L-Glutamate 5-semialdehyde <=> (S)-1-Pyrroline-5-carboxylate. L-Glutamate 5-semialdehyde <=> (S)-1-Pyrroline-5-carboxylate + H2O (R03314). Non-enzymatic.
4. (S)-1-Pyrroline-5-carboxylate <=> L-Proline. Reaction R01251 (proC), as in step 3 of module M00972.

[Polyamine biosynthesis, arginine => agmatine => putrescine => spermidine (module M00133, partly present)]
1. L-Arginine => Agmatine. L-Arginine <=> Agmatine + CO2 (R00566, EC 4.1.1.19). Catalysed by arginine decarboxylase: NYE86_18075.
2. Agmatine => Putrescine. Reaction R01157. No gene is listed for this step.
3. New starting compound: S-Adenosyl-L-methionine => S-Adenosylmethioninamine. Reaction R00178. No gene is listed for this step.
4. S-Adenosylmethioninamine + Putrescine => Spermidine. S-Adenosylmethioninamine + Putrescine <=> 5'-Methylthioadenosine + Spermidine (R01920, EC 2.5.1.16). Catalysed by spermidine synthase: NYE86_33960.

[Further reactions]
  N4-Acetylaminobutanal => 4-Acetamidobutanoate. N4-Acetylaminobutanal + NAD+ + H2O <=> 4-Acetamidobutanoate + NADH + H+ (R05050, EC 1.2.1.3). Catalysed by aldehyde dehydrogenase (NAD+): NYE86_10905, NYE86_30540.
  L-Glutamate 5-semialdehyde => L-Glutamate. L-Glutamate 5-semialdehyde + NADP+ + H2O <=> L-Glutamate + NADPH + H+ (R13148, EC 1.2.1.88). Catalysed by 1-pyrroline-5-carboxylate dehydrogenase: pruA (NYE86_27220).
  L-Arginine => L-Ornithine. L-Arginine + 2 H2O <=> L-Ornithine + CO2 + 2 Ammonia (R13308, EC 3.5.3.27). Catalysed by arginine dihydrolase: NYE86_08575.
  4-Aminobutyraldehyde => 4-Aminobutanoate. 4-Aminobutyraldehyde + NADP+ + H2O <=> 4-Aminobutanoate + NADPH + H+ (R01986, EC 1.2.1.3). Catalysed by aldehyde dehydrogenase (NAD+): NYE86_10905, NYE86_30540.
  4-Aminobutyraldehyde => 4-Aminobutanoate. 4-Aminobutyraldehyde + NAD+ + H2O <=> 4-Aminobutanoate + NADH + H+ (R02549, EC 1.2.1.3). Catalysed by aldehyde dehydrogenase (NAD+): NYE86_10905, NYE86_30540.
  L-Glutamate 5-semialdehyde => L-Glutamate. L-Glutamate 5-semialdehyde + NAD+ + H2O <=> L-Glutamate + NADH + H+ (R00245, EC 1.2.1.88). Catalysed by 1-pyrroline-5-carboxylate dehydrogenase: pruA.
  (S)-1-Pyrroline-5-carboxylate => L-Glutamate. (S)-1-Pyrroline-5-carboxylate + NAD+ + 2 H2O <=> L-Glutamate + NADH + H+ (R00707, EC 1.2.1.88). Catalysed by 1-pyrroline-5-carboxylate dehydrogenase: pruA.
  L-1-Pyrroline-3-hydroxy-5-carboxylate => Hydroxyproline. Hydroxyproline + NAD+ <=> L-1-Pyrroline-3-hydroxy-5-carboxylate + NADH + H+ (R03291, EC 1.5.1.2). Catalysed by pyrroline-5-carboxylate reductase: proC.
  L-1-Pyrroline-3-hydroxy-5-carboxylate => Hydroxyproline. Hydroxyproline + NADP+ <=> L-1-Pyrroline-3-hydroxy-5-carboxylate + NADPH + H+ (R03293, EC 1.5.1.2). Catalysed by pyrroline-5-carboxylate reductase: proC.
  L-4-Hydroxyglutamate semialdehyde => L-erythro-4-Hydroxyglutamate. L-erythro-4-Hydroxyglutamate + NADH + H+ <=> L-4-Hydroxyglutamate semialdehyde + NAD+ + H2O (R05051, EC 1.2.1.88). Catalysed by 1-pyrroline-5-carboxylate dehydrogenase: pruA.
  L-erythro-4-Hydroxyglutamate => (4R)-4-Hydroxy-2-oxoglutarate. L-erythro-4-Hydroxyglutamate + 2-Oxoglutarate <=> (4R)-4-Hydroxy-2-oxoglutarate + L-Glutamate (R05052, EC 2.6.1.1). Catalysed by aspartate aminotransferase: NYE86_31620.
  L-1-Pyrroline-3-hydroxy-5-carboxylate => L-erythro-4-Hydroxyglutamate. L-1-Pyrroline-3-hydroxy-5-carboxylate + NAD+ + 2 H2O <=> L-erythro-4-Hydroxyglutamate + NADH + H+ (R04444, EC 1.2.1.88). Catalysed by 1-pyrroline-5-carboxylate dehydrogenase: pruA.
  L-1-Pyrroline-3-hydroxy-5-carboxylate => L-erythro-4-Hydroxyglutamate. L-1-Pyrroline-3-hydroxy-5-carboxylate + NADP+ + 2 H2O <=> L-erythro-4-Hydroxyglutamate + NADPH + H+ (R04445, EC 1.2.1.88). Catalysed by 1-pyrroline-5-carboxylate dehydrogenase: pruA.
  D-Proline => 1-Pyrroline-2-carboxylate. D-Proline + Oxygen <=> 1-Pyrroline-2-carboxylate + Hydrogen peroxide (R02894, EC 1.4.3.3). Catalysed by D-amino-acid oxidase: NYE86_35335.

[Other genes on the map]
  speB (NYE86_06080): agmatinase [K25365; EC 3.5.3.7, 3.5.3.10]

[Modules complete in this genome]
  Proline biosynthesis, glutamate => proline (M00015)
  Proline degradation, proline => glutamate (M00970)
  Proline metabolism (M00972)
